# Arginine biosynthesis - Burkholderia anthina
KEGG pathway bann00220
Organism: Burkholderia anthina (Prokaryotes > Bacteria > Betaproteobacteria > Burkholderia)
The steps and any description are KEGG's general ones. This genome's genes are matched to them by orthology.
Only part of this genome's gene assignments is listed here.
Class: Metabolism > Amino acid metabolism

## Ornithine biosynthesis, glutamate => ornithine (module M00028, complete in this genome)
1) L-Glutamate => N-Acetyl-L-glutamate. Acetyl-CoA + L-Glutamate <=> CoA + N-Acetyl-L-glutamate (R00259, EC 2.3.1.1). Catalysed by glutamate N-acetyltransferase / amino-acid N-acetyltransferase: argJ (JFN94_02575); amino-acid N-acetyltransferase: argA (JFN94_10980).
2) N-Acetyl-L-glutamate => N-Acetyl-L-glutamate 5-phosphate. ATP + N-Acetyl-L-glutamate <=> ADP + N-Acetyl-L-glutamate 5-phosphate (R02649, EC 2.7.2.8). Catalysed by acetylglutamate kinase: argB (JFN94_15815).
3) N-Acetyl-L-glutamate 5-phosphate => N-Acetyl-L-glutamate 5-semialdehyde. N-Acetyl-L-glutamate 5-semialdehyde + Orthophosphate + NADP+ <=> N-Acetyl-L-glutamate 5-phosphate + NADPH + H+ (R03443, EC 1.2.1.38). Catalysed by N-acetyl-gamma-glutamyl-phosphate reductase: argC (JFN94_01145), argC (JFN94_18305).
4) N-Acetyl-L-glutamate 5-semialdehyde => N-Acetylornithine. N-Acetylornithine + 2-Oxoglutarate <=> N-Acetyl-L-glutamate 5-semialdehyde + L-Glutamate (R02283, EC 2.6.1.11). Catalysed by acetylornithine/N-succinyldiaminopimelate aminotransferase: JFN94_12815.
5) N-Acetylornithine => L-Ornithine. N-Acetylornithine + H2O <=> Acetate + L-Ornithine (R00669, EC 3.5.1.16). Catalysed by acetylornithine deacetylase: argE (JFN94_09840). Alternatively: N-Acetylornithine + L-Glutamate <=> L-Ornithine + N-Acetyl-L-glutamate (R02282, EC 2.3.1.35). Catalysed by glutamate N-acetyltransferase / amino-acid N-acetyltransferase: argJ.

## Arginine biosynthesis, ornithine => arginine (module M00844, complete in this genome)
1) Carbamoyl phosphate + L-Ornithine => L-Citrulline. Carbamoyl phosphate + L-Ornithine <=> Orthophosphate + L-Citrulline (R01398, EC 2.1.3.3). Catalysed by ornithine carbamoyltransferase: argF (JFN94_13125).
2) L-Citrulline + L-Aspartate => N-(L-Arginino)succinate. ATP + L-Citrulline + L-Aspartate <=> AMP + Diphosphate + N-(L-Arginino)succinate (R01954, EC 6.3.4.5). Catalysed by argininosuccinate synthase: argG (JFN94_21185).
3) N-(L-Arginino)succinate => L-Arginine + Fumarate. N-(L-Arginino)succinate <=> Fumarate + L-Arginine (R01086, EC 4.3.2.1). Catalysed by argininosuccinate lyase: argH (JFN94_12490).

## Ornithine-ammonia cycle (module M00978, partly present)
1) Ammonia => L-Glutamine. ATP + L-Glutamate + Ammonia <=> ADP + Orthophosphate + L-Glutamine (R00253, EC 6.3.1.2). Catalysed by glutamine synthetase: glnA (JFN94_10945), JFN94_15295.
2) L-Glutamine => Carbamoyl phosphate. 2 ATP + L-Glutamine + HCO3- + H2O <=> 2 ADP + Orthophosphate + L-Glutamate + Carbamoyl phosphate (R00575, EC 6.3.5.5). Catalysed by carbamoyl-phosphate synthase large subunit: carB (JFN94_06295); carbamoyl-phosphate synthase small subunit: carA (JFN94_06285).
3) Carbamoyl phosphate => L-Citrulline. Reaction R01398 (argF), as in step 1 of module M00844.
4) L-Citrulline => N-(L-Arginino)succinate. Reaction R01954 (argG), as in step 2 of module M00844.
5) N-(L-Arginino)succinate => L-Arginine. Reaction R01086 (argH), as in step 3 of module M00844.
6) L-Arginine => CO2 + Ammonia. Reaction R13308.

## Further reactions
  N-Acetyl-L-citrulline => L-Citrulline. N-Acetyl-L-citrulline + H2O <=> Acetate + L-Citrulline (R09107, EC 3.5.1.16). Catalysed by acetylornithine deacetylase: argE.
  L-Glutamine => Ammonia. L-Glutamine + H2O <=> L-Glutamate + Ammonia (R00256, EC 6.3.5.5). Catalysed by carbamoyl-phosphate synthase large subunit: carB; carbamoyl-phosphate synthase small subunit: carA.
  Urea => Ammonia + HCO3-. Urea + 2 H2O <=> HCO3- + 2 Ammonia (R13420, EC 3.5.1.5). Catalysed by urease subunit alpha: ureC (JFN94_04335); urease subunit gamma: ureA (JFN94_04345).
  2-Oxoglutarate => L-Glutamate. L-Alanine + 2-Oxoglutarate <=> Pyruvate + L-Glutamate (R00258, EC 2.6.1.2). Catalysed by alanine-synthesizing transaminase: JFN94_09335.
  2-Oxoglutarate => L-Glutamate. L-Aspartate + 2-Oxoglutarate <=> Oxaloacetate + L-Glutamate (R00355, EC 2.6.1.1). Catalysed by aspartate aminotransferase: JFN94_26465.

## Modules complete in this genome
  Ornithine biosynthesis, glutamate => ornithine (M00028)
  Arginine biosynthesis, ornithine => arginine (M00844)
